EMBL GEMs Lentibacillus halodurans CGMCC 1 3702: Nitrogen metabolism
Organism: Lentibacillus halodurans CGMCC 1 3702
6 reactions and 2 genes.
The model file names no subsystems; reactions are grouped by the subsystem or pathway that their identifiers have in BiGG, VMH, KEGG or MetaCyc, so a group may be only a fragment of its pathway.

- Allantoin + H2O → Allantoate + H+ in the cytosol. Allantoinase (EC 3.5.2.5), encoded by WP_090235823.1.
- NADH + 2 Nitric oxide + 2 O2 → H+ + NAD+ + 2 Nitrate in the cytosol. Nitric oxide dioxygenase (EC 1.14.12.17), encoded by WP_090237299.1.
- NADPH + 2 Nitric oxide + 2 O2 → H+ + NADP+ + 2 Nitrate in the cytosol. Nitric oxide dioxygenase (EC 1.14.12.17), encoded by WP_090237299.1.
- 3 Ubiquinol-8 [cytosol] + 2 H+ [periplasm] + Nitrite [periplasm] → 3 Ubiquinone-8 [cytosol] + 2 H2O [periplasm] + Ammonium [periplasm]. Nitrite Reductase (Ubiquinole-8, periplasm), no gene assigned.
- 3 Menaquinol 8 [cytosol] + 2 H+ [periplasm] + Nitrite [periplasm] → 3 Menaquinone 8 [cytosol] + 2 H2O [periplasm] + Ammonium [periplasm]. Nitrite Reductase (Menaquinole-8, periplasm), no gene assigned.
- Oxalureate + Phosphate → Carbamoyl phosphate + Oxamate in the cytosol. Oxamate transcarbamoylase (EC 2.1.3.5), no gene assigned.